MapMan bin: Multi-process regulation > calcium-dependent signalling > SnRK2-interacting calcium sensor activities > SCSsister-clade calcium sensor
Species: Chenopodium quinoa
Database: MapMan bin assignment (MapMan store resource 546)
Identifier: 27.8.3.2
Parent bin: Multi-process regulation > calcium-dependent signalling > SnRK2-interacting calcium sensor activities

Genes assigned to this bin (2):
- aur62001014-ra
- aur62004944-ra
